Gut microbiome atlas model msp_0704: Pyruvate metabolism
Organism: unclassified Clostridiales 5 (metagenomic species pangenome msp_0704)
8 reactions.
The model file names no subsystems; reactions are grouped by the subsystem or pathway that their identifiers have in BiGG, VMH, KEGG or MetaCyc, so a group may be only a fragment of its pathway.

1. (S)-Lactate:ferricytochrome-c 2-oxidoreductase (rxn00145), EC 1.1.2.3
   2 Cytochrome c3+ + L-Lactate => Pyruvate + 2 H+ + 2 Cytochrome c2+  (cytosol)

2. (S)-Malate:NADP+ oxidoreductase(oxaloacetate-decarboxylating) (rxn00159), EC 1.1.1.38, 1.1.1.39, 1.1.1.40, 4.1.1.3
   NAD + L-Malate <=> NADH + CO2 + Pyruvate  (cytosol)

3. (S)-Malate:NADP+ oxidoreductase(oxaloacetate-decarboxylating) (rxn00161), EC 1.1.1.38, 1.1.1.39, 1.1.1.40, 4.1.1.3
   NADP + L-Malate <=> NADPH + CO2 + Pyruvate  (cytosol)

4. ATP:pyruvate,orthophosphate phosphotransferase (rxn00151), EC 2.7.9.1
   PPi + AMP + Phosphoenolpyruvate => ATP + Phosphate + Pyruvate + H+  (cytosol)

5. Oxaloacetate carboxy-lyase (rxn00162), EC 4.1.1.3
   Oxaloacetate + H+ => CO2 + Pyruvate  (cytosol)

6. Acetyl-CoA:propanoate CoA-transferase (rxn00677), EC 2.8.3.1
   Acetyl-CoA + Propionate <=> Acetate + Propionyl-CoA  (cytosol)

7. S-(2-Hydroxyacyl)glutathione hydrolase (rxn01274), EC 3.1.2.6
   H2O + (R)-S-Lactoylglutathione => GSH + H+ + D-Lactate  (cytosol)

8. (R)-S-Lactoylglutathione methylglyoxal-lyase (isomerizing) (rxn01834), EC 4.4.1.5
   (R)-S-Lactoylglutathione => GSH + 2-Oxopropanal  (cytosol)